Organism: Marisediminicola antarctica. Proteins placed by automatic annotation (unreviewed entries).

Sub-pathway: L-leucine from 3-methyl-2-oxobutanoate
Step 1 of 4: 2-isopropylmalate synthase (EC 2.3.3.13). Genes: leuA (BHD05_09375, A0A7L5AKD3)
  3-methyl-2-oxobutanoate + acetyl-CoA + H2O = (2S)-2-isopropylmalate + CoA + H(+) [RHEA:21524]
Step 2 of 4: 3-isopropylmalate dehydratase (EC 4.2.1.33). Genes: leuC (BHD05_14785, A0A7L5AJE0), leuD (BHD05_14780, A0A7L5AKW1)
  (2R,3S)-3-isopropylmalate = (2S)-2-isopropylmalate [RHEA:32287]
Step 3 of 4: 3-isopropylmalate dehydrogenase (EC 1.1.1.85). Genes: leuB (BHD05_14975, A0A7L5AN35)
  (2R,3S)-3-isopropylmalate + NAD(+) = 4-methyl-2-oxopentanoate + CO2 + NADH [RHEA:32271]
Step 4 of 4: branched-chain-amino-acid transaminase (EC 2.6.1.42). Genes: BHD05_14970 (A0A7L5AJH1)
  L-valine + 2-oxoglutarate = 3-methyl-2-oxobutanoate + L-glutamate [RHEA:24813]
  L-isoleucine + 2-oxoglutarate = (S)-3-methyl-2-oxopentanoate + L-glutamate [RHEA:24801]
  L-leucine + 2-oxoglutarate = 4-methyl-2-oxopentanoate + L-glutamate [RHEA:18321]

Pathway: L-leucine biosynthesis (amino-acid biosynthesis) in Marisediminicola antarctica.
